Pentose and glucuronate interconversion in Halomicrobium zhouii

Class: Carbohydrate metabolism. Proteins placed by automatic annotation (unreviewed entries).

Member: glucuronate isomerase (EC 5.3.1.12). Genes: SAMN05216559_0919 (A0A1I6KKK8)
  D-glucuronate = D-fructuronate [RHEA:13049]
